protein > synthesis > ribosomal protein > eukaryotic > 60S subunit > P3
Physcomitrium patens, MapMan bin assignment (MapMan 3, cosmoss V1.6)

Identifier: 29.2.1.2.2.83
Parent bin: protein > synthesis > ribosomal protein > eukaryotic > 60S subunit

Genes assigned to this bin (2):
- Pp1s167_19V6.1
- Pp1s266_20V6.1
